# Ascorbate and aldarate metabolism - Helcococcus kunzii
KEGG pathway hku00053
Organism: Helcococcus kunzii (Prokaryotes > Bacteria > other Bacillota > Helcococcus)
Derived from the reference map by orthology, which does not show that the pathway is active here.
Only part of this genome's gene assignments is listed here.
Class: Metabolism > Carbohydrate metabolism

Reactions:
- Ascorbate => L-Ascorbate 6-phosphate. Protein N(pi)-phospho-L-histidine + Ascorbate <=> Protein histidine + L-Ascorbate 6-phosphate (R07671, EC 2.7.1.194). Catalysed by ascorbate PTS system EIIA or EIIAB component: HIF96_01945, HIF96_05685, HIF96_07080, HIF96_08020; ascorbate PTS system EIIB component: HIF96_01950, HIF96_05700, HIF96_07065, HIF96_08025, HIF96_08055; ascorbate PTS system EIIC component: HIF96_01955, HIF96_05680, HIF96_07060, HIF96_08030, HIF96_08050.
- L-Ascorbate 6-phosphate => 3-Dehydro-L-gulonate 6-phosphate. L-Ascorbate 6-phosphate + H2O <=> 3-Dehydro-L-gulonate 6-phosphate (R07677, EC 3.1.1.-). Catalysed by L-ascorbate 6-phosphate lactonase: ulaG (HIF96_08045).
